Organism: Bacteroides cellulosilyticus CL02T12C19. Proteins placed by automatic annotation (unreviewed entries).

Sub-pathway: UDP-alpha-D-glucuronate from UDP-alpha-D-glucose
Step 1 of 1: UDP-glucose 6-dehydrogenase (EC 1.1.1.22). Genes: HMPREF1062_04112 (I8VLX8), HMPREF1062_02508 (I8VZ26), HMPREF1062_04428 (I9Q8S9)
  UDP-alpha-D-glucose + 2 NAD(+) + H2O = UDP-alpha-D-glucuronate + 2 NADH + 3 H(+) [RHEA:23596]

Pathway: UDP-alpha-D-glucuronate biosynthesis (nucleotide-sugar biosynthesis) in Bacteroides cellulosilyticus CL02T12C19.
